# Carbohydrate metabolism > starch metabolism > biosynthesis > starch synthase activities > starch synthase (SS5)

Organism: Olea europaea
Source: MapMan bin assignment (PLAZA 5.0)

Genes assigned to this bin (1):
- Oeu054738.1

Identifier: 3.2.2.4.5
Parent bin: Carbohydrate metabolism > starch metabolism > biosynthesis > starch synthase activities
